Organism: Lotus japonicus
Source: MapMan bin assignment (MapMan store resource 543)

Synthase (2):
lotjagi3g1v0029100, lotjagi4g1v0328200

MapMan bin: Amino acid metabolism > aspartate group amino acid biosynthesis > aspartate-derived amino acids > threonine
Identifier: 4.2.2.7
Parent bin: Amino acid metabolism > aspartate group amino acid biosynthesis > aspartate-derived amino acids
Child terms with annotated genes: Amino acid metabolism > aspartate group amino acid biosynthesis > aspartate-derived amino acids > threonine > threonine synthase (2)
